MapMan bin: Cell wall organisation > hemicellulose > xylan > modification and degradation > glucuronoxylan 4-O-methyltransferase
Species: Schrenkiella parvula
Database: MapMan bin assignment (PLAZA 5.0)
Identifier: 21.2.2.2.3
Parent bin: Cell wall organisation > hemicellulose > xylan > modification and degradation

Genes assigned to this bin (4):
- Sp1g29130
- Sp1g08220
- Sp6g07350
- Sp5g26680
